Organism: Flexivirga caeni. Proteins placed by automatic annotation (unreviewed entries).

Sub-pathway: acetyl-CoA from acetate
Step 1 of 2: acetate kinase (EC 2.7.2.1). Genes: ackA (EFY87_06050, A0A3M9MG20)
  acetate + ATP = acetyl phosphate + ADP [RHEA:11352]
Step 2 of 2: phosphate acetyltransferase (EC 2.3.1.8). Genes: EFY87_14315 (A0A3M9M4C2)
  acetyl-CoA + phosphate = acetyl phosphate + CoA [RHEA:19521]

Pathway: acetyl-CoA biosynthesis (metabolic intermediate biosynthesis) in Flexivirga caeni.
